1816684.3 (emmamglass/ProbioticsAndWomensHealth): Valine, leucine and isoleucine biosynthesis
Organism: Corynebacterium pacaense
17 reactions and 10 genes.
The model file names no subsystems; reactions are grouped by the subsystem or pathway that their identifiers have in BiGG, VMH, KEGG or MetaCyc, so a group may be only a fragment of its pathway.
Identifiers like caz:CARG_04035 are KEGG genes, often of other species, which seem to stand in for this genome's matching genes.

1. (R)-2,3-Dihydroxy-3-methylbutanoate:NADP+ oxidoreductase (rxn31783_c), EC 1.1.1.86
   NADP + 2,3-Dihydroxy-isovalerate <-> NADPH + H+ + 2-Oxo-3-hydroxyisovalerate  (cytosol)
   Genes: caz:CARG_04035

2. (S)-2-Acetolactate methylmutase (rxn32500_c), EC 1.1.1.86, 5.4.99.3
   (2S)-2-hydroxy-2-methyl-3-oxobutanoate <-> 2-Oxo-3-hydroxyisovalerate  (cytosol)
   Genes: caz:CARG_04035

3. (R)-2,3-Dihydroxy-3-methylpentanoate:NADP+ oxidoreductase (rxn31982_c), EC 1.1.1.86
   2,3-Dihydroxy-3-methylvalerate + NADP <-> NADPH + H+ + (R)-3-Hydroxy-3-methyl-2-oxopentanoate  (cytosol)
   Genes: caz:CARG_04035

4. (S)-2-Aceto-2-hydroxybutanoate:NADP+ oxidoreductase (isomerizing) (rxn32798_c), EC 1.1.1.86, 5.4.99.3
   2-Aceto-2-hydroxybutanoate <-> (R)-3-Hydroxy-3-methyl-2-oxopentanoate  (cytosol)
   Genes: caz:CARG_04035

5. Dihydroxy-Acid Dehydratase (rxn27818_c), EC 4.2.1.9
   2,3-Dihydroxy-3-methylvalerate -> H2O + 3MOP  (cytosol)
   Genes: ccn:H924_05880 or chn:A605_11735

6. (S)-2-acetolactate pyruvate-lyase (carboxylating) (rxn30334_c), EC 2.2.1.6, 4.1.3.18
   2 Pyruvate + H+ -> CO2 + (2S)-2-hydroxy-2-methyl-3-oxobutanoate  (cytosol)
   Genes: ccn:H924_05900 or cef:CE1365

7. (R)-2,3-Dihydroxy-3-methylbutanoate:NADP+ oxidoreductase (isomerizing) (rxn35351_c), EC 1.1.1.86
   (2S)-2-hydroxy-2-methyl-3-oxobutanoate + NADPH + H+ <-> (2R)-2,3-dihydroxy-3-methylbutanoate + NADP  (cytosol)
   Genes: caz:CARG_04035

8. (R)-2,3-Dihydroxy-3-methylbutanoate hydro-lyase (rxn35527_c), EC 4.2.1.9
   (2R)-2,3-dihydroxy-3-methylbutanoate -> H2O + 3-Methyl-2-oxobutanoate  (cytosol)
   Genes: ccn:H924_05880 or chn:A605_11735

9. 2-Isopropylmalate Synthase (rxn30151_c), EC 2.3.3.13, 4.1.3.12
   H2O + Acetyl-CoA + 3-Methyl-2-oxobutanoate -> CoA + H+ + 2-Isopropylmalate  (cytosol)
   Genes: cgs:C624_01575

10. Isopropylmalate Isomerase (rxn27543_c), EC 4.2.1.33
   2-Isopropylmalate <-> 2-Isopropylmaleate + H2O  (cytosol)
   Genes: cef:CE1427 or bfv:C628_07235

11. Isopropylmalate Isomerase (rxn33015_c), EC 4.2.1.33
   3-Isopropylmalate <-> H2O + 2-Isopropylmaleate  (cytosol)
   Genes: cef:CE1427 or bfv:C628_07235

12. Valine--Pyruvate Aminotransferase (rxn29946_c), EC 2.6.1.66
   Pyruvate + L-Valine <-> L-Alanine + 3-Methyl-2-oxobutanoate  (cytosol)
   Genes: cdx:CDES_12775

13. (R)-2-Methylmalate Hydro-Lyase (rxn32196_c), EC 4.2.1.35
   D-Citramalate <-> H2O + Citraconate  (cytosol)
   Genes: cef:CE1427 or bfv:C628_07235

14. 2-methylmaleate hydratase (rxn33387_c)
   Citraconate + H2O <-> D-erythro-3-Methylmalate  (cytosol)
   Genes: cef:CE1427 or bfv:C628_07235

15. (2R,3S)-3-methylmalate:NAD+ oxidoreductase (rxn32091_c), EC 1.1.1.85
   NAD + D-erythro-3-Methylmalate -> NADH + CO2 + 2-Oxobutyrate  (cytosol)
   Genes: cvt:B843_06150

16. Acetolactate Synthase (rxn27667_c), EC 2.2.1.6
   Pyruvate + H+ + 2-Oxobutyrate <-> CO2 + 2-Aceto-2-hydroxybutanoate  (cytosol)
   Genes: ccn:H924_05900 or cef:CE1365

17. (2R,3S)-3-isopropylmalate:NAD+ oxidoreductase (rxn37956_c), EC 1.1.1.85
   NAD + 3-Isopropylmalate <-> 2-isopropyl-3-oxosuccinate + NADH + H+  (cytosol)
   Genes: cvt:B843_06150